DNA damage response > mismatch repair (MMR) > MSH2-x mismatch repair heterodimer components > component MSH6
Citrus clementina, MapMan bin assignment (PLAZA 5.0)

Identifier: 14.7.1.3
Parent bin: DNA damage response > mismatch repair (MMR) > MSH2-x mismatch repair heterodimer components

Genes assigned to this bin (1):
- LOC18047460 (DNA mismatch repair protein MSH6)
